Organism: Legionella worsleiensis. Proteins placed by automatic annotation (unreviewed entries).

Member: glycerol-3-phosphate dehydrogenase [NAD(P)(+)] (EC 1.1.1.94); glycerol-3-phosphate dehydrogenase (NAD(+)) (EC 1.1.1.8). Genes: gpsA (Lwor_0970, A0A0W1AH90)
  sn-glycerol 3-phosphate + NAD(+) = dihydroxyacetone phosphate + NADH + H(+) [RHEA:11092]
  sn-glycerol 3-phosphate + NADP(+) = dihydroxyacetone phosphate + NADPH + H(+) [RHEA:11096]

Pathway: glycerophospholipid metabolism (membrane lipid metabolism) in Legionella worsleiensis.
